Pathway: Pyrimidine metabolism - Arvicanthis niloticus (African grass rat)
KEGG pathway anu00240
Organism: Arvicanthis niloticus (African grass rat) (Eukaryotes > Animals > Mammals > Rodents)
The steps and any description are KEGG's general ones. This genome's genes are matched to them by orthology.
Class: Metabolism > Nucleotide metabolism

Pyrimidine degradation, uracil => beta-alanine, thymine => 3-aminoisobutanoate (module M00046, complete in this genome)
1. Uracil <=> 5,6-Dihydrouracil. 5,6-Dihydrouracil + NADP+ <=> Uracil + NADPH + H+ (R00978, EC 1.3.1.2). Catalysed by dihydropyrimidine dehydrogenase (NADP+): Dpyd (117707855).
2. 5,6-Dihydrouracil <=> 3-Ureidopropionate. 5,6-Dihydrouracil + H2O <=> 3-Ureidopropionate (R02269, EC 3.5.2.2). Catalysed by dihydropyrimidinase: Dpys (117718657).
3. 3-Ureidopropionate => beta-Alanine. 3-Ureidopropionate + H2O <=> beta-Alanine + CO2 + Ammonia (R00905, EC 3.5.1.6). Catalysed by beta-ureidopropionase: Upb1 (117724453).
4. New starting compound: Thymine <=> (R)-5,6-Dihydrothymine. (R)-5,6-Dihydrothymine + NADP+ <=> Thymine + NADPH + H+ (R01415, EC 1.3.1.2). Catalysed by dihydropyrimidine dehydrogenase (NADP+): Dpyd.
5. (R)-5,6-Dihydrothymine <=> (R)-3-Ureidoisobutyrate. (R)-5,6-Dihydrothymine + H2O <=> (R)-3-Ureidoisobutyrate (R03055, EC 3.5.2.2). Catalysed by dihydropyrimidinase: Dpys.
6. (R)-3-Ureidoisobutyrate => (R)-3-Amino-2-methylpropanoate. (R)-3-Ureidoisobutyrate + H2O <=> (R)-3-Amino-2-methylpropanoate + CO2 + Ammonia (R04666, EC 3.5.1.6). Catalysed by beta-ureidopropionase: Upb1.

Pyrimidine deoxyribonucleotide biosynthesis, UDP => dTTP (module M00938, complete in this genome)
1. UDP => dUDP. dUDP + Thioredoxin disulfide + H2O <=> Thioredoxin + UDP (R02018, EC 1.17.4.1). Catalysed by ribonucleoside-diphosphate reductase subunit M1: Rrm1 (117713499); ribonucleoside-diphosphate reductase subunit M2: Rrm2 (117717299), Rrm2b (117719023).
2. dUDP <=> dUTP. ATP + dUDP <=> ADP + dUTP (R02331, EC 2.7.4.6). Catalysed by nucleoside-diphosphate kinase: Nme6 (117693833), 117701571, Nme2 (117710483), Nme1 (117710484), Nme3 (117710647), Nme4 (117711547), Nme7 (117716085); adenylate/nucleoside-diphosphate kinase: Ak9 (117724784).
3. dUTP => dUMP. dUTP + H2O <=> dUMP + Diphosphate (R02100, EC 3.6.1.23). Catalysed by dUTP diphosphatase: Dut (117704680).
4. dUMP => dTMP. dUMP + 5,10-Methylenetetrahydrofolate <=> Dihydrofolate + dTMP (R02101, EC 2.1.1.45). Catalysed by thymidylate synthase: Tyms (117693728).
5. dTMP => dTDP. ATP + dTMP <=> ADP + dTDP (R02094, EC 2.7.4.9). Catalysed by dTMP kinase: Dtymk (117722206).
6. dTDP <=> dTTP. ATP + dTDP <=> ADP + dTTP (R02093, EC 2.7.4.6). Catalysed by nucleoside-diphosphate kinase: Nme6, 117701571, Nme2, Nme1, Nme3, Nme4, Nme7; adenylate/nucleoside-diphosphate kinase: Ak9.

Pyrimidine ribonucleotide biosynthesis, UMP => UDP/UTP,CDP/CTP (module M00052, complete in this genome)
1. UMP <=> UDP. ATP + UMP <=> ADP + UDP (R00158, EC 2.7.4.14). Catalysed by UMP-CMP kinase: Cmpk1 (117709254); UMP-CMP kinase 2, mitochondrial: Cmpk2 (117716884).
2. UDP <=> UTP. ATP + UDP <=> ADP + UTP (R00156, EC 2.7.4.6). Catalysed by nucleoside-diphosphate kinase: Nme6, 117701571, Nme2, Nme1, Nme3, Nme4, Nme7; adenylate/nucleoside-diphosphate kinase: Ak9.
3. UTP => CTP. ATP + UTP + Ammonia <=> ADP + Orthophosphate + CTP (R00571, EC 6.3.4.2). Catalysed by CTP synthase: Ctps2 (117694876), Ctps1 (117708873). Alternatively: ATP + UTP + L-Glutamine + H2O <=> ADP + Orthophosphate + CTP + L-Glutamate (R00573, EC 6.3.4.2). Catalysed by CTP synthase: Ctps2, Ctps1.
4. CTP <=> CDP. ATP + CDP <=> ADP + CTP (R00570, EC 2.7.4.6). Catalysed by nucleoside-diphosphate kinase: Nme6, 117701571, Nme2, Nme1, Nme3, Nme4, Nme7; adenylate/nucleoside-diphosphate kinase: Ak9.

Deoxyribonucleotide biosynthesis, ADP/GDP/CDP/UDP => dATP/dGTP/dCTP/dUTP (module M00053, complete in this genome)
1. ADP => dADP. dADP + Thioredoxin disulfide + H2O <=> Thioredoxin + ADP (R02017, EC 1.17.4.1). Catalysed by ribonucleoside-diphosphate reductase subunit M1: Rrm1; ribonucleoside-diphosphate reductase subunit M2: Rrm2, Rrm2b.
2. dADP => dATP. ATP + dADP <=> ADP + dATP (R01137, EC 2.7.4.6). Catalysed by nucleoside-diphosphate kinase: Nme6, 117701571, Nme2, Nme1, Nme3, Nme4, Nme7; adenylate/nucleoside-diphosphate kinase: Ak9.
3. New starting compound: GDP => dGDP. dGDP + Thioredoxin disulfide + H2O <=> GDP + Thioredoxin (R02019, EC 1.17.4.1). Catalysed by ribonucleoside-diphosphate reductase subunit M1: Rrm1; ribonucleoside-diphosphate reductase subunit M2: Rrm2, Rrm2b.
4. dGDP => dGTP. ATP + dGDP <=> ADP + dGTP (R01857, EC 2.7.4.6). Catalysed by nucleoside-diphosphate kinase: Nme6, 117701571, Nme2, Nme1, Nme3, Nme4, Nme7; adenylate/nucleoside-diphosphate kinase: Ak9.
5. New starting compound: CDP => dCDP. dCDP + Thioredoxin disulfide + H2O <=> Thioredoxin + CDP (R02024, EC 1.17.4.1). Catalysed by ribonucleoside-diphosphate reductase subunit M1: Rrm1; ribonucleoside-diphosphate reductase subunit M2: Rrm2, Rrm2b.
6. dCDP <=> dCTP. ATP + dCDP <=> ADP + dCTP (R02326, EC 2.7.4.6). Catalysed by nucleoside-diphosphate kinase: Nme6, 117701571, Nme2, Nme1, Nme3, Nme4, Nme7; adenylate/nucleoside-diphosphate kinase: Ak9.
7. New starting compound: UDP => dUDP. Reaction R02018 (Rrm1, Rrm2, Rrm2b), as in step 1 of module M00938.
8. dUDP <=> dUTP. Reaction R02331 (Nme6, 117701571, Nme2, Nme1, Nme3, Nme4, Nme7, Ak9), as in step 2 of module M00938.

De novo pyrimidine biosynthesis, glutamine (+ PRPP) => UMP (module M00051, partly present)
1. L-Glutamine => Carbamoyl phosphate. 2 ATP + L-Glutamine + HCO3- + H2O <=> 2 ADP + Orthophosphate + L-Glutamate + Carbamoyl phosphate (R00575, EC 6.3.5.5). Catalysed by carbamoyl-phosphate synthase / aspartate carbamoyltransferase / dihydroorotase: Cad (117716943).
2. Carbamoyl phosphate => N-Carbamoyl-L-aspartate. Carbamoyl phosphate + L-Aspartate <=> Orthophosphate + N-Carbamoyl-L-aspartate (R01397, EC 2.1.3.2). Catalysed by carbamoyl-phosphate synthase / aspartate carbamoyltransferase / dihydroorotase: Cad.
3. N-Carbamoyl-L-aspartate <=> (S)-Dihydroorotate. (S)-Dihydroorotate + H2O <=> N-Carbamoyl-L-aspartate (R01993, EC 3.5.2.3). Catalysed by carbamoyl-phosphate synthase / aspartate carbamoyltransferase / dihydroorotase: Cad.
4. (S)-Dihydroorotate <=> Orotate. (S)-Dihydroorotate + Quinone <=> Orotate + Hydroquinone (R01868, EC 1.3.5.2). Catalysed by dihydroorotate dehydrogenase: Dhodh (117723539).
5. Orotate + 5-Phospho-alpha-D-ribose 1-diphosphate <=> Orotidine 5'-phosphate. Orotidine 5'-phosphate + Diphosphate <=> Orotate + 5-Phospho-alpha-D-ribose 1-diphosphate (R01870, EC 2.4.2.10). Catalysed by uridine monophosphate synthetase: 117701581, Umps (117718115).
6. Orotidine 5'-phosphate => UMP. Orotidine 5'-phosphate <=> UMP + CO2 (R00965, EC 4.1.1.23). Catalysed by uridine monophosphate synthetase: 117701581, Umps.

Further reactions
  UMP => Uridine. UMP + H2O <=> Uridine + Orthophosphate (R00963, EC 3.1.3.5). Catalysed by 5'-nucleotidase: Nt5c2 (117707176), Nt5c1a (117709190), Nt5m (117710009), Nt5c (117711755), Nt5c1b (117717199), 117723670; 5'-nucleotidase: Nt5e (117693338).
  Uridine => UMP. ATP + Uridine <=> ADP + UMP (R00964, EC 2.7.1.48). Catalysed by uridine kinase: Uck1 (117702937), Uck2 (117716137), Uckl1 (143433710).
  Uridine => UMP. UTP + Uridine <=> UDP + UMP (R00967). Catalysed by uridine kinase: Uck1, Uck2, Uckl1.
  Uridine => UMP. GTP + Uridine <=> GDP + UMP (R00968, EC 2.7.1.48). Catalysed by uridine kinase: Uck1, Uck2, Uckl1.
  Uridine => UMP. ITP + Uridine <=> IDP + UMP (R00970). Catalysed by uridine kinase: Uck1, Uck2, Uckl1.
  Uridine <=> Uracil. Uridine + Orthophosphate <=> Uracil + alpha-D-Ribose 1-phosphate (R01876, EC 2.4.2.3). Catalysed by uridine phosphorylase: Upp2 (117704407), Upp1 (117712781).
  Uridine => UMP. dGTP + Uridine <=> dGDP + UMP (R01880). Catalysed by uridine kinase: Uck1, Uck2, Uckl1.
  Uridine => UMP. dTTP + Uridine <=> dTDP + UMP (R02097). Catalysed by uridine kinase: Uck1, Uck2, Uckl1.
  Uridine => UMP. dCTP + Uridine <=> dCDP + UMP (R02327). Catalysed by uridine kinase: Uck1, Uck2, Uckl1.
  Uridine => UMP. dUTP + Uridine <=> dUDP + UMP (R02332). Catalysed by uridine kinase: Uck1, Uck2, Uckl1.
  UDP => UMP. UDP + H2O <=> UMP + Orthophosphate (R00155, EC 3.6.1.5, 3.6.1.6). Catalysed by apyrase: Entpd1 (117697720), Entpd8 (117711345), Entpd3 (117725069); ectonucleoside triphosphate diphosphohydrolase 5/6: Entpd5 (117697119), Entpd6 (117704118), Entpd5 (143436979); soluble calcium-activated nucleotidase 1: Cant1 (117711221); ectonucleoside triphosphate diphosphohydrolase 4: Entpd4 (117705335).
  dUMP => dUDP. ATP + dUMP <=> ADP + dUDP (R02098, EC 2.7.4.9). Catalysed by dTMP kinase: Dtymk.
  dUMP => Deoxyuridine. dUMP + H2O <=> Deoxyuridine + Orthophosphate (R02102, EC 3.1.3.5, 3.1.3.89). Catalysed by 5'-nucleotidase: Nt5c2, Nt5c1a, Nt5m, Nt5c, Nt5c1b, 117723670; 5'-deoxynucleotidase: Hddc2 (117700861), Hddc2 (143440966); 5'-nucleotidase: Nt5e.
  Deoxyuridine => dUMP. ATP + Deoxyuridine <=> ADP + dUMP (R02099, EC 2.7.1.21). Catalysed by thymidine kinase: Tk1 (117710978), Tk2 (117723078).
  Deoxyuridine <=> Uracil. Deoxyuridine + Orthophosphate <=> Uracil + 2-Deoxy-D-ribose 1-phosphate (R02484, EC 2.4.2.3, 2.4.2.4). Catalysed by uridine phosphorylase: Upp2, Upp1; thymidine phosphorylase: Tymp (117718466).
  dTMP => Thymidine. dTMP + H2O <=> Thymidine + Orthophosphate (R01569, EC 3.1.3.5, 3.1.3.89). Catalysed by 5'-nucleotidase: Nt5c2, Nt5c1a, Nt5m, Nt5c, Nt5c1b, 117723670; 5'-deoxynucleotidase: Hddc2; 5'-nucleotidase: Nt5e.
  Thymidine => dTMP. ATP + Thymidine <=> ADP + dTMP (R01567, EC 2.7.1.21). Catalysed by thymidine kinase: Tk1, Tk2.
  Thymidine <=> Thymine + 2-Deoxy-D-ribose 1-phosphate. Thymidine + Orthophosphate <=> Thymine + 2-Deoxy-D-ribose 1-phosphate (R01570, EC 2.4.2.4). Catalysed by thymidine phosphorylase: Tymp.
  dTDP => dTMP. dTDP + H2O <=> dTMP + Orthophosphate (R02092, EC 3.6.1.5). Catalysed by apyrase: Entpd1, Entpd8, Entpd3.
  dTTP => dTDP. dTTP + H2O <=> dTDP + Orthophosphate (R02095, EC 3.6.1.5). Catalysed by apyrase: Entpd1, Entpd8, Entpd3.
  dTTP => dTMP. dTTP + H2O <=> dTMP + Diphosphate (R11323, EC 3.6.1.9). Catalysed by ectonucleotide pyrophosphatase/phosphodiesterase family member 1/3: Enpp3 (117701057), Enpp1 (117701148), Enpp3 (143440999), Enpp1 (143441001).
  UTP => UDP. UTP + H2O <=> UDP + Orthophosphate (R00159, EC 3.6.1.5). Catalysed by apyrase: Entpd1, Entpd8, Entpd3.
  UTP => UMP. UTP + H2O <=> UMP + Diphosphate (R00662, EC 3.6.1.9). Catalysed by ectonucleotide pyrophosphatase/phosphodiesterase family member 1/3: Enpp3, Enpp1.
  CTP => CMP. CTP + H2O <=> CMP + Diphosphate (R00515, EC 3.6.1.9). Catalysed by ectonucleotide pyrophosphatase/phosphodiesterase family member 1/3: Enpp3, Enpp1.
  Cytidine => CMP. ATP + Cytidine <=> ADP + CMP (R00513, EC 2.7.1.48). Catalysed by uridine kinase: Uck1, Uck2, Uckl1.
  CMP => Cytidine. CMP + H2O <=> Cytidine + Orthophosphate (R00511, EC 3.1.3.5, 3.1.3.91). Catalysed by 5'-nucleotidase: Nt5c2, Nt5c1a, Nt5m, Nt5c, Nt5c1b, 117723670; 5'-nucleotidase: Nt5e; 7-methylguanosine nucleotidase: Nt5c3b (117711619), Nt5c3a (117720816).
  Cytidine => CMP. UTP + Cytidine <=> UDP + CMP (R00516). Catalysed by uridine kinase: Uck1, Uck2, Uckl1.
  CMP <=> CDP. ATP + CMP <=> ADP + CDP (R00512, EC 2.7.4.14). Catalysed by UMP-CMP kinase: Cmpk1; UMP-CMP kinase 2, mitochondrial: Cmpk2.
  CDP => CMP. CDP + H2O <=> CMP + Orthophosphate (R00514, EC 3.6.1.5). Catalysed by apyrase: Entpd1, Entpd8, Entpd3.
  dCTP => dCMP. dCTP + H2O <=> dCMP + Diphosphate (R01668, EC 3.6.1.12). Catalysed by dCTP diphosphatase: Dctpp1 (117710786).
  dCMP => dUMP. dCMP + H2O <=> dUMP + Ammonia (R01663, EC 3.5.4.12). Catalysed by dCMP deaminase: Dctd (117721628).
  dCMP => Deoxycytidine. dCMP + H2O <=> Deoxycytidine + Orthophosphate (R01664, EC 3.1.3.5, 3.1.3.89). Catalysed by 5'-nucleotidase: Nt5c2, Nt5c1a, Nt5m, Nt5c, Nt5c1b, 117723670; 5'-deoxynucleotidase: Hddc2; 5'-nucleotidase: Nt5e.
  Deoxycytidine => dCMP. ATP + Deoxycytidine <=> ADP + dCMP (R01666, EC 2.7.1.74). Catalysed by deoxycitidine/deoxyadenosine/deoxyguanosine kinase: Dck (117713148).
  dCMP <=> dCDP. ATP + dCMP <=> ADP + dCDP (R01665, EC 2.7.4.14). Catalysed by UMP-CMP kinase: Cmpk1; UMP-CMP kinase 2, mitochondrial: Cmpk2.
  2'-Deoxy-5-hydroxymethylcytidine-5'-diphosphate => 2'-Deoxy-5-hydroxymethylcytidine-5'-triphosphate. 2'-Deoxy-5-hydroxymethylcytidine-5'-diphosphate + ATP <=> 2'-Deoxy-5-hydroxymethylcytidine-5'-triphosphate + ADP (R00139, EC 2.7.4.6). Catalysed by nucleoside-diphosphate kinase: Nme6, 117701571, Nme2, Nme1, Nme3, Nme4, Nme7.
  Deoxycytidine => Deoxyuridine. Deoxycytidine + H2O <=> Deoxyuridine + Ammonia (R02485, EC 3.5.4.5). Catalysed by cytidine deaminase: Cda (117709099); cytidine deaminase: Cdadc1 (117705544).
  Cytidine => CMP. GTP + Cytidine <=> GDP + CMP (R00517, EC 2.7.1.48). Catalysed by uridine kinase: Uck1, Uck2, Uckl1.
  Cytidine => CMP. dATP + Cytidine <=> dADP + CMP (R01548). Catalysed by uridine kinase: Uck1, Uck2, Uckl1.
  Cytidine => Uridine. Cytidine + H2O <=> Uridine + Ammonia (R01878, EC 3.5.4.5). Catalysed by cytidine deaminase: Cda; cytidine deaminase: Cdadc1.
  Cytidine => CMP. dGTP + Cytidine <=> dGDP + CMP (R02091). Catalysed by uridine kinase: Uck1, Uck2, Uckl1.
  Cytidine => CMP. dCTP + Cytidine <=> dCDP + CMP (R02371). Catalysed by uridine kinase: Uck1, Uck2, Uckl1.
  Cytidine => CMP. dUTP + Cytidine <=> dUDP + CMP (R02372). Catalysed by uridine kinase: Uck1, Uck2, Uckl1.
  CTP => CDP. CTP + H2O <=> CDP + Orthophosphate (R00569, EC 3.6.1.5). Catalysed by apyrase: Entpd1, Entpd8, Entpd3.
  P1,P4-Bis(5'-uridyl) tetraphosphate => UTP. P1,P4-Bis(5'-uridyl) tetraphosphate + H2O <=> UTP + UMP (R00969, EC 3.6.1.17). Catalysed by bis(5'-nucleosidyl)-tetraphosphatase: Nudt2 (117708899).

Modules complete in this genome
  Pyrimidine degradation, uracil => beta-alanine, thymine => 3-aminoisobutanoate (M00046)
  Pyrimidine ribonucleotide biosynthesis, UMP => UDP/UTP,CDP/CTP (M00052)
  Deoxyribonucleotide biosynthesis, ADP/GDP/CDP/UDP => dATP/dGTP/dCTP/dUTP (M00053)
  Pyrimidine deoxyribonucleotide biosynthesis, UDP => dTTP (M00938)
